SACS
Organism: Homo sapiens
Evidence: text mining, prediction, high-throughput screens or automatic expansion of pathway diagrams; not curated as such by hand
Identifier: Q9NZJ4
Protein name: Sacsin

Text-mined or predicted regulation:
- ESR1 (Estrogen receptor) regulates transcription of SACS [HTRIdb, PAZAR, DoRothEA confidence D; PMID 18414489]
- Transcription factors without a cited paper, each regulates transcription of SACS: CTCF, E2F1, EGR1, ETS1, FOS, FOXA1, FOXP1, GATA2, GATA3, MITF, PRDM14, SPI1, STAT1, TFAP2C, TP53 [PAZAR, DoRothEA confidence D]